Pathway: Integrated stress response (ISR) signaling pathway - Janibacter cremeus
KEGG pathway jcr04156
Organism: Janibacter cremeus (Prokaryotes > Bacteria > Actinomycetota > Janibacter)
The steps and any description are KEGG's general ones. This genome's genes are matched to them by orthology.
Only part of this genome's gene assignments is listed here.
Class: Cellular Processes > Cell growth and death

Genes:
* dnaK (O9K63_10650): molecular chaperone DnaK [K04043]
* groL (O9K63_08270): chaperonin GroEL [K04077; EC 5.6.1.7]
* groL (O9K63_14365): chaperonin GroEL [K04077; EC 5.6.1.7]
